EMBL GEMs Streptomyces scabiei 87 22: Membrane bioenergetics
Organism: Streptomyces scabiei 87 22
4 reactions and 7 genes.
The model file names no subsystems; reactions are grouped by the subsystem or pathway that their identifiers have in BiGG, VMH, KEGG or MetaCyc, so a group may be only a fragment of its pathway.

reaction | equation | compartment | EC | gene rule | PMID
FMN reductase  NADPH dependent | FMN + H+ + NADPH -> NADP+ + Flavin mononucleotide reduced | cytosol | - | - | -
Menaquinol oxidase  71 protons | 2 H+ [cytosol] + 0.5 O2 [cytosol] + Menaquinol 7 [cytosol] -> H2O [cytosol] + 2 H+ [extracellular space] + Menaquinone 7 [cytosol] | several | - | ACSCB3_RS22270 and WP_013002293.1 | -
NADH dehydrogenase  Menaquinone 7  no proton | H+ + NADH + Menaquinone 7 -> NAD+ + Menaquinol 7 | cytosol | - | ACSCB3_RS38470 or ACSCB3_RS18410 or ACSCB3_RS20945 | -
Nitrate reductase | 2 H+ [cytosol] + Nitrate [cytosol] + Menaquinol 7 [cytosol] -> H2O [cytosol] + Nitrite [cytosol] + 2 H+ [extracellular space] + Menaquinone 7 [cytosol] | several | - | ACSCB3_RS15210 and WP_013003820.1 | -